Gluconeogenesis in Viridibacillus JNUCC-6

Genome GCF_015159555.1 (Bacilli); 2 of 6 orthologous groups present.

- PckA, Phosphoenolpyruvate carboxykinase, ATP-dependent (COG1866; EC 4.1.1.49): JNUCC6_RS10155 (WP_193740783.1, 528 aa)
- SuhB, Archaeal fructose-1,6-bisphosphatase (COG0483; EC 3.1.3.11): JNUCC6_RS19260 (WP_193738620.1, 263 aa)
Not found in this genome: PpsA (COG0574), PckG (COG1274), Fbp (COG0158), FbpC (COG3855)
